# Multi-process regulation > phosphatidylinositol and inositol phosphate system > degradation > phosphoinositide 3-phosphatase (PTEN)

Organism: Triticum turgidum
Source: MapMan bin assignment (PLAZA 5.0)

Genes assigned to this bin (2):
- TRITD5Av1G088500
- TRITD5Bv1G073880

Identifier: 27.5.2.5
Parent bin: Multi-process regulation > phosphatidylinositol and inositol phosphate system > degradation
